# Vesicle trafficking > endocytic trafficking > ESCRT-mediated sorting > ESCRT-II complex

Organism: Beta vulgaris subsp. vulgaris
Source: MapMan bin assignment (MapMan store resource 534)

Vesicle trafficking > endocytic trafficking > ESCRT-mediated sorting > ESCRT-II complex > component VPS22 (1):
- bv4_087840_poed

Vesicle trafficking > endocytic trafficking > ESCRT-mediated sorting > ESCRT-II complex > component VPS25 (1):
- bv5_107210_ktnk

Vesicle trafficking > endocytic trafficking > ESCRT-mediated sorting > ESCRT-II complex > component VPS36 (1):
bv_003550_fneu

Identifier: 22.3.1.2
Parent bin: Vesicle trafficking > endocytic trafficking > ESCRT-mediated sorting
Child terms with annotated genes: Vesicle trafficking > endocytic trafficking > ESCRT-mediated sorting > ESCRT-II complex > component VPS22 (1); Vesicle trafficking > endocytic trafficking > ESCRT-mediated sorting > ESCRT-II complex > component VPS25 (1); Vesicle trafficking > endocytic trafficking > ESCRT-mediated sorting > ESCRT-II complex > component VPS36 (1)
